CDP-diacylglycerol biosynthesis in Helicobacter ganmani

Class: Phospholipid metabolism. Proteins placed by automatic annotation (unreviewed entries).

Sub-pathway: CDP-diacylglycerol from sn-glycerol 3-phosphate
Step 2 of 3: 1-acylglycerol-3-phosphate O-acyltransferase (EC 2.3.1.51). Genes: CQA43_07695 (A0A3D8IAQ4)
  a 1-acyl-sn-glycero-3-phosphate + an acyl-CoA = a 1,2-diacyl-sn-glycero-3-phosphate + CoA [RHEA:19709]
Step 3 of 3: phosphatidate cytidylyltransferase (EC 2.7.7.41). Genes: CQA43_04925 (A0A3D8ICP6)
  a 1,2-diacyl-sn-glycero-3-phosphate + CTP + H(+) = a CDP-1,2-diacyl-sn-glycerol + diphosphate [RHEA:16229]
